Peptidoglycan biosynthesis in Rickettsia asiatica

Class: Cell wall biogenesis. Proteins placed by automatic annotation (unreviewed entries).

Member: D-alanine--D-alanine ligase (EC 6.3.2.4). Genes: ddl (RAS_04000, A0A510GIL0)
  2 D-alanine + ATP = D-alanyl-D-alanine + ADP + phosphate + H(+) [RHEA:11224]
Member: UDP-N-acetylmuramate dehydrogenase (EC 1.3.1.98). Genes: murB (RAS_03990, A0A510G6T2)
  UDP-N-acetyl-alpha-D-muramate + NADP(+) = UDP-N-acetyl-3-O-(1-carboxyvinyl)-alpha-D-glucosamine + NADPH + H(+) [RHEA:12248]
Member: UDP-N-acetylmuramoyl-L-alanine--D-glutamate ligase (EC 6.3.2.9). Genes: murD (RAS_06960, A0A510GGW6)
  UDP-N-acetyl-alpha-D-muramoyl-L-alanine + D-glutamate + ATP = UDP-N-acetyl-alpha-D-muramoyl-L-alanyl-D-glutamate + ADP + phosphate + H(+) [RHEA:16429]
Member: UDP-N-acetylglucosamine 1-carboxyvinyltransferase (EC 2.5.1.7). Genes: murA (RAS_10010, A0A510G7Y9)
  phosphoenolpyruvate + UDP-N-acetyl-alpha-D-glucosamine = UDP-N-acetyl-3-O-(1-carboxyvinyl)-alpha-D-glucosamine + phosphate [RHEA:18681]
Member: UDP-N-acetylmuramate--L-alanine ligase (EC 6.3.2.8). Genes: murC (RAS_03980, A0A510GBK2)
  UDP-N-acetyl-alpha-D-muramate + L-alanine + ATP = UDP-N-acetyl-alpha-D-muramoyl-L-alanine + ADP + phosphate + H(+) [RHEA:23372]
Member: UDP-N-acetylmuramoyl-L-alanyl-D-glutamate--2,6-diaminopimelate ligase (EC 6.3.2.13). Genes: murE (RAS_10320, A0A510G801)
  UDP-N-acetyl-alpha-D-muramoyl-L-alanyl-D-glutamate + meso-2,6-diaminopimelate + ATP = UDP-N-acetyl-alpha-D-muramoyl-L-alanyl-gamma-D-glutamyl-meso-2,6-diaminopimelate + ADP + phosphate + H(+) [RHEA:23676]
Member: peptidoglycan glycosyltransferase (EC 2.4.99.28). Genes: mrcA (RAS_13770, A0A510G8Q5)
  [GlcNAc-(1->4)-Mur2Ac(oyl-L-Ala-gamma-D-Glu-L-Lys-D-Ala-D-Ala)](n)-di-trans,octa-cis-undecaprenyl diphosphate + beta-D-GlcNAc-(1->4)-Mur2Ac(oyl-L-Ala-gamma-D-Glu-L-Lys-D-Ala-D-Ala)-di-trans,octa-cis-undecaprenyl diphosphate = [GlcNAc-(1->4)-Mur2Ac(oyl-L-Ala-gamma-D-Glu-L-Lys-D-Ala-D-Ala)](n+1)-di-trans,octa-cis-undecaprenyl diphosphate + di-trans,octa-cis-undecaprenyl diphosphate + H(+) [RHEA:23708]
Member: UDP-N-acetylmuramoyl-tripeptide--D-alanyl-D-alanine ligase (EC 6.3.2.10). Genes: murF (RAS_10290, A0A510G7Z7)
  D-alanyl-D-alanine + UDP-N-acetyl-alpha-D-muramoyl-L-alanyl-gamma-D-glutamyl-meso-2,6-diaminopimelate + ATP = UDP-N-acetyl-alpha-D-muramoyl-L-alanyl-gamma-D-glutamyl-meso-2,6-diaminopimeloyl-D-alanyl-D-alanine + ADP + phosphate + H(+) [RHEA:28374]
Member: phospho-N-acetylmuramoyl-pentapeptide-transferase (EC 2.7.8.13). Genes: mraY (RAS_10280, A0A510GD34)
  UDP-N-acetyl-alpha-D-muramoyl-L-alanyl-gamma-D-glutamyl-meso-2,6-diaminopimeloyl-D-alanyl-D-alanine + di-trans,octa-cis-undecaprenyl phosphate = di-trans,octa-cis-undecaprenyl diphospho-N-acetyl-alpha-D-muramoyl-L-alanyl-D-glutamyl-meso-2,6-diaminopimeloyl-D-alanyl-D-alanine + UMP [RHEA:28386]
Member: undecaprenyldiphospho-muramoylpentapeptide beta-N-acetylglucosaminyltransferase (EC 2.4.1.227). Genes: murG (RAS_06940, A0A510G9X3)
  di-trans,octa-cis-undecaprenyl diphospho-N-acetyl-alpha-D-muramoyl-L-alanyl-D-glutamyl-meso-2,6-diaminopimeloyl-D-alanyl-D-alanine + UDP-N-acetyl-alpha-D-glucosamine = di-trans,octa-cis-undecaprenyl diphospho-[N-acetyl-alpha-D-glucosaminyl-(1->4)]-N-acetyl-alpha-D-muramoyl-L-alanyl-D-glutamyl-meso-2,6-diaminopimeloyl-D-alanyl-D-alanine + UDP + H(+) [RHEA:31227]
Other members. Genes: murJ (RAS_10140, A0A510GAN0)
